# Cysteine and methionine metabolism - Granulosicoccus antarcticus
KEGG pathway gai00270
Organism: Granulosicoccus antarcticus (Prokaryotes > Bacteria > other Gammaproteobacteria > Granulosicoccus)
Derived from the reference map by orthology, which does not show that the pathway is active here.
Class: Metabolism > Amino acid metabolism

Methionine biosynthesis, aspartate => homoserine => methionine (module M00017, complete in this genome):
Step 1: L-Aspartate => 4-Phospho-L-aspartate. ATP + L-Aspartate <=> ADP + 4-Phospho-L-aspartate (R00480, EC 2.7.2.4). Catalysed by aspartate kinase: lysC (IMCC3135_11905).
Step 2: 4-Phospho-L-aspartate => L-Aspartate 4-semialdehyde. L-Aspartate 4-semialdehyde + Orthophosphate + NADP+ <=> 4-Phospho-L-aspartate + NADPH + H+ (R02291, EC 1.2.1.11). Catalysed by aspartate-semialdehyde dehydrogenase: asd2 (IMCC3135_26410).
Step 3: L-Aspartate 4-semialdehyde <=> L-Homoserine. L-Homoserine + NAD+ <=> L-Aspartate 4-semialdehyde + NADH + H+ (R01773, EC 1.1.1.3). Catalysed by homoserine dehydrogenase: hom (IMCC3135_25385). Alternatively: L-Homoserine + NADP+ <=> L-Aspartate 4-semialdehyde + NADPH + H+ (R01775, EC 1.1.1.3). Catalysed by homoserine dehydrogenase: hom.
Step 4: L-Homoserine <=> O-Succinyl-L-homoserine. Succinyl-CoA + L-Homoserine <=> CoA + O-Succinyl-L-homoserine (R01777, EC 2.3.1.46). Catalysed by homoserine O-succinyltransferase/O-acetyltransferase: metA (IMCC3135_04925).
Step 5: O-Succinyl-L-homoserine => L-Cystathionine. O-Succinyl-L-homoserine + L-Cysteine <=> L-Cystathionine + Succinate (R03260, EC 2.5.1.48). Catalysed by cystathionine gamma-synthase: mgl_1 (IMCC3135_10450), metC_2 (IMCC3135_28230).
Step 6: From the product of step 3: L-Homoserine => O-Phospho-L-homoserine. Reaction R01771. No gene is listed for this step.
Step 7: O-Phospho-L-homoserine => L-Cystathionine. Reaction R13363. No gene is listed for this step.
Step 8: L-Cystathionine => L-Homocysteine. L-Cystathionine + H2O <=> L-Homocysteine + Ammonia + Pyruvate (R01286, EC 4.4.1.13). Catalysed by cysteine-S-conjugate beta-lyase: metC_1 (IMCC3135_15405); cysteine-S-conjugate beta-lyase: patB (IMCC3135_32530).
Step 9: L-Homocysteine => L-Methionine. 5-Methyltetrahydrofolate + L-Homocysteine <=> Tetrahydrofolate + L-Methionine (R00946, EC 2.1.1.13). Catalysed by 5-methyltetrahydrofolate--homocysteine methyltransferase: acsE (IMCC3135_27680), yitJ_2 (IMCC3135_27725), metH_2 (IMCC3135_29740).

Cysteine biosynthesis, serine => cysteine (module M00021, complete in this genome):
Step 1: L-Serine <=> O-Acetyl-L-serine. L-Serine + Acetyl-CoA <=> O-Acetyl-L-serine + CoA (R00586, EC 2.3.1.30). Catalysed by serine O-acetyltransferase: cysE (IMCC3135_25640).
Step 2: O-Acetyl-L-serine + Hydrogen sulfide => L-Cysteine. O-Acetyl-L-serine + Hydrogen sulfide <=> L-Cysteine + Acetate (R00897, EC 2.5.1.47). Catalysed by cysteine synthase: dcsD (IMCC3135_14470).

Methionine degradation (module M00035, partly present):
Step 1: L-Methionine => S-Adenosyl-L-methionine. Orthophosphate + Diphosphate + S-Adenosyl-L-methionine <=> ATP + L-Methionine + H2O (R00177, EC 2.5.1.6). Catalysed by S-adenosylmethionine synthetase: metK (IMCC3135_10205).
Step 2: S-Adenosyl-L-methionine => S-Adenosyl-L-homocysteine. Reaction R04858. No gene is listed for this step.
Step 3: S-Adenosyl-L-homocysteine => L-Homocysteine. S-Adenosyl-L-homocysteine + H2O <=> Adenosine + L-Homocysteine (R00192, EC 3.13.2.1). Catalysed by adenosylhomocysteinase: ahcY_1 (IMCC3135_03665), ahcY_2 (IMCC3135_10210).
Step 4: L-Serine + L-Homocysteine => L-Cystathionine. Reaction R01290. No gene is listed for this step.

Further reactions:
  5'-Methylthioadenosine => 5-Methylthio-D-ribose. 5'-Methylthioadenosine + H2O <=> Adenine + 5-Methylthio-D-ribose (R01401, EC 3.2.2.9). Catalysed by adenosylhomocysteine nucleosidase: mtnN (IMCC3135_07425).
  5'-Methylthioadenosine => S-Methyl-5-thio-D-ribose 1-phosphate. 5'-Methylthioadenosine + Orthophosphate <=> Adenine + S-Methyl-5-thio-D-ribose 1-phosphate (R01402, EC 2.4.2.28). Catalysed by purine-nucleoside/S-methyl-5'-thioadenosine phosphorylase / adenosine deaminase: yfiH (IMCC3135_29045).
  S-Adenosyl-L-homocysteine => S-Ribosyl-L-homocysteine. S-Adenosyl-L-homocysteine + H2O <=> S-Ribosyl-L-homocysteine + Adenine (R00194, EC 3.2.2.9). Catalysed by adenosylhomocysteine nucleosidase: mtnN.
  L-Cystathionine <=> L-Cysteine. L-Cystathionine + H2O <=> L-Cysteine + Ammonia + 2-Oxobutanoate (R01001, EC 4.4.1.1). Catalysed by cystathionine gamma-lyase: metB (IMCC3135_27080).
  L-Methionine => Methanethiol. L-Methionine + H2O <=> Methanethiol + Ammonia + 2-Oxobutanoate (R00654, EC 4.4.1.11). Catalysed by methionine-gamma-lyase: mdeA (IMCC3135_27095).
  Methanethiol => L-Methionine. O-Acetyl-L-homoserine + Methanethiol <=> L-Methionine + Acetate (R00651, EC 2.5.1.49). Catalysed by O-acetylhomoserine (thiol)-lyase: mgl_2 (IMCC3135_25190), mgl_3 (IMCC3135_29615).
  L-Homoserine => O-Acetyl-L-homoserine. Acetyl-CoA + L-Homoserine <=> CoA + O-Acetyl-L-homoserine (R01776, EC 2.3.1.31). Catalysed by homoserine O-succinyltransferase/O-acetyltransferase: metA.
  O-Acetyl-L-homoserine => L-Homocysteine. O-Acetyl-L-homoserine + Hydrogen sulfide <=> L-Homocysteine + Acetate (R01287, EC 2.5.1.49). Catalysed by O-acetylhomoserine (thiol)-lyase: mgl_2, mgl_3.
  O-Acetyl-L-homoserine => L-Homocysteine. O-Acetyl-L-homoserine + Thiosulfate + Thioredoxin + H+ <=> L-Homocysteine + Sulfite + Thioredoxin disulfide + Acetate (R02026). Catalysed by cystathionine gamma-synthase: mgl_1, metC_2; O-acetylhomoserine (thiol)-lyase: mgl_2, mgl_3.
  O-Acetyl-L-homoserine => L-Cystathionine. O-Acetyl-L-homoserine + L-Cysteine <=> L-Cystathionine + Acetate (R03217, EC 2.5.1.48). Catalysed by cystathionine gamma-synthase: mgl_1, metC_2.
  O-Succinyl-L-homoserine => 2-Oxobutanoate. O-Succinyl-L-homoserine + H2O <=> 2-Oxobutanoate + Succinate + Ammonia (R00999, EC 2.5.1.48). Catalysed by cystathionine gamma-synthase: mgl_1, metC_2.
  2-Oxobutanoate <=> (S)-2-Aminobutanoate. (S)-2-Aminobutanoate + 2-Oxoglutarate <=> 2-Oxobutanoate + L-Glutamate (R10991, EC 2.6.1.42). Catalysed by branched-chain amino acid aminotransferase: ilvE_1 (IMCC3135_06645), ilvE_2 (IMCC3135_09645), ilvK (IMCC3135_12400), ilvE_3 (IMCC3135_22310).
  (S)-2-Aminobutanoate => gamma-L-Glutamyl-L-2-aminobutyrate. ATP + L-Glutamate + (S)-2-Aminobutanoate <=> ADP + Orthophosphate + gamma-L-Glutamyl-L-2-aminobutyrate (R10993, EC 6.3.2.2). Catalysed by glutamate---cysteine ligase: gshA (IMCC3135_24850).
  O-Succinyl-L-homoserine => L-Homocysteine. O-Succinyl-L-homoserine + Hydrogen sulfide <=> L-Homocysteine + Succinate (R01288, EC 2.5.1.48, 2.5.1.-). Catalysed by cystathionine gamma-synthase: mgl_1, metC_2; O-succinylhomoserine sulfhydrylase: metZ (IMCC3135_26340).
  L-Cysteine <=> Pyruvate. L-Cysteine + H2O <=> Hydrogen sulfide + Pyruvate + Ammonia (R00782, EC 4.4.1.1, 4.4.1.13). Catalysed by cystathionine gamma-lyase: metB; cysteine-S-conjugate beta-lyase: metC_1; cysteine-S-conjugate beta-lyase: patB.
  3-Sulfino-L-alanine => 3-Sulfinylpyruvate. 3-Sulfino-L-alanine + 2-Oxoglutarate <=> 3-Sulfinylpyruvate + L-Glutamate (R02619, EC 2.6.1.1). Catalysed by aspartate aminotransferase: IMCC3135_05675; aspartate aminotransferase: tyrB_1 (IMCC3135_09695), tyrB_2 (IMCC3135_21520).
  Mercaptopyruvate => 3-Mercaptolactate. 3-Mercaptolactate + NAD+ <=> Mercaptopyruvate + NADH + H+ (R03104, EC 1.1.1.27). Catalysed by L-lactate dehydrogenase: ldh (IMCC3135_31445).
  Mercaptopyruvate => Pyruvate. Mercaptopyruvate + Thioredoxin <=> Hydrogen sulfide + Pyruvate + Thioredoxin disulfide (R03105, EC 2.8.1.2). Catalysed by thiosulfate/3-mercaptopyruvate sulfurtransferase: rhdA_1 (IMCC3135_03390), sseA (IMCC3135_12890), rhdA_2 (IMCC3135_21960).
  L-Cysteine <=> Mercaptopyruvate. L-Cysteine + 2-Oxoglutarate <=> Mercaptopyruvate + Glutamate (R00896, EC 2.6.1.1). Catalysed by aspartate aminotransferase: IMCC3135_05675; aspartate aminotransferase: tyrB_1, tyrB_2.
  L-Cysteate <=> 3-Sulfopyruvate. L-Cysteate + 2-Oxoglutarate <=> 3-Sulfopyruvate + L-Glutamate (R02433, EC 2.6.1.1). Catalysed by aspartate aminotransferase: IMCC3135_05675; aspartate aminotransferase: tyrB_1, tyrB_2.
  L-Cysteine <=> D-Cysteine (R00903, EC 5.1.1.10). Catalysed by amino-acid racemase: IMCC3135_19175.
  L-Cystine => Thiocysteine. L-Cystine + H2O <=> Pyruvate + Ammonia + Thiocysteine (R02408, EC 4.4.1.1, 4.4.1.13). Catalysed by cystathionine gamma-lyase: metB; cysteine-S-conjugate beta-lyase: metC_1; cysteine-S-conjugate beta-lyase: patB.
  L-Serine => Dehydroalanine. L-Serine <=> Dehydroalanine + H2O (R00590, EC 4.3.1.17). Catalysed by L-serine dehydratase: sdaA (IMCC3135_05790), sdaB (IMCC3135_30670).
  O-Phospho-L-serine <=> 3-Phosphonooxypyruvate. O-Phospho-L-serine + 2-Oxoglutarate <=> 3-Phosphonooxypyruvate + L-Glutamate (R04173, EC 2.6.1.52). Catalysed by phosphoserine aminotransferase: serC (IMCC3135_25840).
  O-Phospho-L-serine => L-Cysteine. O-Phospho-L-serine + Hydrogen sulfide <=> L-Cysteine + Orthophosphate (R07274, EC 2.5.1.47). Catalysed by cysteine synthase: dcsD.
  O-Acetyl-L-serine => S-Sulfo-L-cysteine. O-Acetyl-L-serine + Thiosulfate <=> S-Sulfo-L-cysteine + Acetate (R03132, EC 2.5.1.144). Catalysed by S-sulfo-L-cysteine synthase (O-acetyl-L-serine-dependent): cysM (IMCC3135_11790).
  (2R)-3-Sulfolactate <=> 3-Sulfopyruvate. (2R)-3-Sulfolactate + NAD+ <=> 3-Sulfopyruvate + NADH + H+ (R07136, EC 1.1.1.37). Catalysed by malate dehydrogenase: mdh_1 (IMCC3135_24095).
  (2R)-3-Sulfolactate <=> 3-Sulfopyruvate. (2R)-3-Sulfolactate + NADP+ <=> 3-Sulfopyruvate + NADPH + H+ (R07137, EC 1.1.1.338). Catalysed by (2R)-3-sulfolactate dehydrogenase (NADP+): dpkA (IMCC3135_02485).

Modules complete in this genome:
  Cysteine biosynthesis, serine => cysteine (M00021)
  Methionine biosynthesis, aspartate => homoserine => methionine (M00017)
